D-ribose degradation in Fusarium culmorum

Class: Carbohydrate metabolism. Proteins placed by automatic annotation (unreviewed entries).

Sub-pathway: D-ribose 5-phosphate from beta-D-ribopyranose
Step 2 of 2: ribokinase (EC 2.7.1.15). Genes: FCULG_00000455 (A0A2T4GQZ6), FCULG_00012444 (A0A2T4GYC2)
  D-ribose + ATP = D-ribose 5-phosphate + ADP + H(+) [RHEA:13697]
